Organism: Oryza glumaepatula
Source: PlantRegMap
Method: promoter scan with the factor's binding motif, no further support

Genes with the motif in their promoter (1246):
OGLUM08G15230 OGLUM06G14860 OGLUM06G01550 OGLUM12G00330 OGLUM12G03940 OGLUM12G00060 EPlOGLuG00000003412 EPlOGLuG00000002548 OGLUM11G22100 OGLUM03G40260 OGLUM01G16900 OGLUM07G07950 OGLUM12G03990 OGLUM06G29670 OGLUM09G18040 OGLUM10G05960 OGLUM04G15330 OGLUM07G01450 EPlOGLuG00000003245 OGLUM03G32880 OGLUM01G02530 OGLUM10G11460 OGLUM08G24900 OGLUM07G16570 OGLUM04G30590
OGLUM12G01000 OGLUM12G06490 OGLUM11G17810 OGLUM09G13830 OGLUM01G07840 OGLUM08G01660 OGLUM04G07890 OGLUM01G38640 OGLUM01G03520 OGLUM01G07240 OGLUM07G16270 OGLUM07G27110 OGLUM05G22300 OGLUM04G07520 OGLUM01G11680 OGLUM05G00280 OGLUM04G00700 OGLUM08G18840 OGLUM10G13050 OGLUM09G07490 OGLUM05G13710 OGLUM08G16820 OGLUM10G19460 OGLUM08G03180 OGLUM03G33380
OGLUM12G08450 OGLUM01G07280 OGLUM11G21310 OGLUM06G23400 OGLUM12G14310 OGLUM03G18300 OGLUM06G09330 OGLUM11G01310 OGLUM12G02030 OGLUM03G30450 EPlOGLuG00000002378 OGLUM07G27150 OGLUM10G17820 OGLUM02G09220 OGLUM12G16940 OGLUM11G01980 OGLUM03G38840 OGLUM03G12680 OGLUM01G07850 OGLUM03G06080 EPlOGLuG00000003178 OGLUM01G47970 EPlOGLuG00000002184 OGLUM06G27320 OGLUM02G03860
OGLUM10G06560 OGLUM09G20220 OGLUM07G07640 OGLUM04G10600 OGLUM09G05110 OGLUM03G18880 EPlOGLuG00000000582 OGLUM03G13190 OGLUM11G17610 OGLUM06G08020 OGLUM02G18890 OGLUM07G02320 OGLUM05G10640 OGLUM03G07940 OGLUM11G00210 OGLUM12G17190 OGLUM05G12200 OGLUM06G06000 OGLUM01G22710 OGLUM10G14370 OGLUM03G40060 OGLUM02G29380 OGLUM03G14580 OGLUM12G06950 OGLUM06G16610
OGLUM02G18550 OGLUM06G15180 OGLUM11G14390 OGLUM08G06280 OGLUM03G36160 OGLUM05G10230 OGLUM02G14450 OGLUM10G03300 OGLUM09G16080 OGLUM10G08190 OGLUM03G11940 OGLUM05G21700 OGLUM04G00760 OGLUM06G25130 OGLUM01G30000 OGLUM09G11600 OGLUM12G18320 OGLUM07G14860 OGLUM09G19800 OGLUM05G08780 EPlOGLuG00000003490 OGLUM12G20660 OGLUM03G35770 OGLUM09G20100 OGLUM07G10180
OGLUM10G11140 OGLUM09G03640 OGLUM02G22050 OGLUM08G18250 OGLUM10G18770 OGLUM01G03350 OGLUM03G38610 OGLUM08G10580 EPlOGLuG00000001201 OGLUM12G21500 OGLUM06G15660 OGLUM03G21460 OGLUM07G17450 EPlOGLuG00000002296 OGLUM04G23950 OGLUM05G12550 OGLUM02G35880 OGLUM02G22680 OGLUM04G11080 OGLUM09G08350 OGLUM03G18240 OGLUM02G00390 OGLUM10G17350 OGLUM02G06630 OGLUM04G16260
OGLUM07G11720 OGLUM10G06410 OGLUM02G06550 OGLUM01G36640 EPlOGLuG00000002381 OGLUM01G44870 OGLUM01G48070 OGLUM10G11300 OGLUM08G01170 EPlOGLuG00000001730 OGLUM10G19810 OGLUM02G22550 OGLUM09G10650 OGLUM07G05150 OGLUM01G26310 OGLUM09G18740 OGLUM02G29530 OGLUM11G15980 OGLUM12G06260 OGLUM05G05680 OGLUM08G06680 OGLUM03G04780 EPlOGLuG00000001186 OGLUM09G13630 OGLUM08G05620
OGLUM01G15770 OGLUM01G19120 OGLUM02G23960 OGLUM06G01580 OGLUM01G32480 OGLUM07G25260 OGLUM05G19860 OGLUM09G05310 OGLUM04G21130 EPlOGLuG00000002260 OGLUM03G07820 OGLUM08G07610 OGLUM02G23440 OGLUM05G06310 OGLUM08G24040 OGLUM09G00780 OGLUM05G06400 EPlOGLuG00000002974 OGLUM09G08380 OGLUM11G11530 EPlOGLuG00000001542 OGLUM03G16890 OGLUM03G15320 OGLUM03G38080 OGLUM08G16500
OGLUM11G08250 OGLUM08G08780 OGLUM09G14200 OGLUM12G01980 OGLUM04G17830 OGLUM11G19380 OGLUM04G04030 OGLUM08G10630 OGLUM01G13470 OGLUM03G17960 OGLUM01G48850 OGLUM05G20680 OGLUM06G17240 OGLUM01G43970 OGLUM03G02760 OGLUM07G21650 OGLUM02G05290 OGLUM06G12410 OGLUM06G03250 OGLUM06G05900 OGLUM02G35330 OGLUM11G05140 EPlOGLuG00000002209 OGLUM04G21640 OGLUM08G04270
OGLUM01G16750 OGLUM12G11570 OGLUM08G20700 OGLUM02G00350 OGLUM04G20440 OGLUM01G08890 OGLUM07G25210 OGLUM03G02550 OGLUM08G13370 OGLUM05G29320 OGLUM11G05070 EPlOGLuG00000003163 OGLUM12G17750 OGLUM03G21040 OGLUM04G18000 OGLUM08G02730 OGLUM11G21910 OGLUM03G14990 OGLUM05G13870 OGLUM02G09660 OGLUM09G06150 OGLUM12G11760 EPlOGLuG00000000595 OGLUM06G24660 OGLUM07G06300
OGLUM10G09090 OGLUM04G02760 OGLUM09G14610 EPlOGLuG00000003474 OGLUM08G25630 OGLUM09G07990 OGLUM11G01180 OGLUM12G19380 OGLUM01G41290 OGLUM03G15220 OGLUM02G31380 OGLUM01G47990 OGLUM09G12390 OGLUM05G15390 OGLUM11G09740 OGLUM01G10110 OGLUM07G23210 OGLUM03G15910 OGLUM04G17560 OGLUM10G02620 EPlOGLuG00000001692 OGLUM05G15370 OGLUM08G23250 OGLUM01G15940 OGLUM06G00620
OGLUM03G25120 OGLUM07G16000 OGLUM10G09130 OGLUM11G04030 EPlOGLuG00000002736 OGLUM08G22100 OGLUM01G08440 OGLUM03G20490 OGLUM11G21200 OGLUM02G19900 OGLUM10G17910 OGLUM01G18310 OGLUM06G14280 OGLUM01G10270 EPlOGLuG00000000183 OGLUM12G17120 OGLUM02G23970 OGLUM04G00530 OGLUM08G05560 OGLUM03G41580 OGLUM11G20390 OGLUM05G19020 OGLUM10G16420 OGLUM03G41170 OGLUM04G00540
OGLUM11G14470 OGLUM08G16100 OGLUM01G23190 EPlOGLuG00000001047 OGLUM12G21190 OGLUM11G14260 OGLUM07G10040 OGLUM11G14110 OGLUM02G07050 OGLUM04G26240 OGLUM08G05920 OGLUM07G04500 OGLUM10G01000 OGLUM11G12650 OGLUM04G26130 OGLUM09G04270 EPlOGLuG00000002202 EPlOGLuG00000001613 EPlOGLuG00000000892 OGLUM06G28980 OGLUM06G18190 OGLUM10G08700 EPlOGLuG00000000739 OGLUM05G01480 OGLUM06G07380
OGLUM03G38180 OGLUM06G18750 OGLUM03G31960 OGLUM01G40340 OGLUM05G15120 OGLUM03G40440 OGLUM11G10300 OGLUM12G00480 OGLUM01G40950 OGLUM03G29000 OGLUM04G19900 OGLUM07G13200 EPlOGLuG00000000789 OGLUM03G36610 OGLUM05G25300 OGLUM12G19800 EPlOGLuG00000001590 OGLUM02G01070 OGLUM03G34840 OGLUM04G29860 OGLUM02G22750 OGLUM11G04620 OGLUM08G07510 OGLUM01G20400 OGLUM02G26570
OGLUM08G18150 OGLUM11G07750 OGLUM03G07920 OGLUM01G41670 OGLUM01G08190 OGLUM03G24810 OGLUM02G00580 OGLUM09G08890 EPlOGLuG00000001149 EPlOGLuG00000000634 OGLUM03G17420 OGLUM02G05790 OGLUM03G34900 OGLUM10G13840 OGLUM02G23170 OGLUM02G13160 OGLUM12G04670 OGLUM08G04500 OGLUM04G26840 OGLUM03G22580 OGLUM02G36270 OGLUM03G40070 OGLUM02G26680 OGLUM11G17480 OGLUM06G24720
OGLUM01G28830 OGLUM03G39340 OGLUM01G07100 OGLUM01G36470 OGLUM03G29580 OGLUM08G19470 OGLUM07G13430 OGLUM09G16670 OGLUM02G03870 OGLUM01G23430 OGLUM06G26750 OGLUM03G06660 OGLUM01G22340 EPlOGLuG00000002650 OGLUM02G02970 OGLUM04G00470 OGLUM05G21750 OGLUM01G04920 OGLUM07G15390 OGLUM08G13680 OGLUM01G34670 OGLUM02G31360 OGLUM10G09250 EPlOGLuG00000002269 OGLUM03G18590
OGLUM03G08650 OGLUM06G02850 OGLUM03G18490 OGLUM06G07970 OGLUM04G12900 OGLUM11G02210 OGLUM08G13800 OGLUM03G05520 OGLUM12G03710 OGLUM02G29540 OGLUM12G18260 OGLUM06G13180 OGLUM10G16880 OGLUM03G41720 OGLUM08G15660 EPlOGLuG00000003311 OGLUM04G13730 OGLUM08G00300 OGLUM09G10410 EPlOGLuG00000000569 OGLUM06G04010 OGLUM05G19080 OGLUM03G00320 OGLUM01G32160 OGLUM06G05630
EPlOGLuG00000000510 OGLUM09G13400 OGLUM03G25810 OGLUM01G13600 OGLUM05G14850 OGLUM05G27380 OGLUM09G10830 OGLUM05G06110 OGLUM01G29290 OGLUM04G28200 OGLUM06G21250 OGLUM08G01030 OGLUM03G32490 OGLUM10G01400 OGLUM02G00950 OGLUM08G06850 OGLUM12G08630 OGLUM05G00600 OGLUM03G05920 OGLUM01G29830 OGLUM01G17080 OGLUM12G02940 OGLUM06G17680 OGLUM11G07310 OGLUM09G05530
OGLUM03G40200 OGLUM05G27660 OGLUM07G01010 OGLUM12G12850 OGLUM09G06970 OGLUM10G17810 OGLUM03G18920 OGLUM04G30000 OGLUM06G08610 OGLUM08G13880 OGLUM04G07760 OGLUM12G21870 OGLUM03G05660 OGLUM07G09310 OGLUM09G19530 OGLUM01G29380 OGLUM06G17330 OGLUM07G00250 OGLUM09G02130 OGLUM08G04880 OGLUM07G14200 OGLUM01G04830 OGLUM05G19970 OGLUM03G16300 EPlOGLuG00000001874
OGLUM07G09280 OGLUM05G27420 OGLUM01G03400 OGLUM05G16590 OGLUM04G29040 OGLUM08G12790 OGLUM01G29420 OGLUM11G00540 OGLUM08G20980 OGLUM11G21520 OGLUM05G19090 OGLUM11G20750 OGLUM03G20440 OGLUM07G25510 OGLUM11G18850 OGLUM10G05850 OGLUM03G03740 OGLUM01G29690 OGLUM03G33900 OGLUM02G33040 OGLUM01G06900 OGLUM07G16020 OGLUM06G27140 OGLUM06G05190 OGLUM08G11060
OGLUM08G01300 OGLUM11G15610 OGLUM05G15690 OGLUM03G38330 OGLUM04G00480 OGLUM05G13300 OGLUM04G17090 OGLUM02G14090 OGLUM02G36490 OGLUM01G25200 OGLUM08G17790 OGLUM01G02560 OGLUM07G03100 OGLUM04G05410 OGLUM08G04530 EPlOGLuG00000000443 OGLUM03G20300 OGLUM12G13860 OGLUM09G03800 OGLUM11G13050 OGLUM01G21140 OGLUM08G02860 OGLUM01G19740 OGLUM05G10610 OGLUM12G11900
OGLUM04G03110 OGLUM04G27090 OGLUM01G49110 OGLUM01G49130 OGLUM12G16540 OGLUM09G15630 OGLUM11G08640 OGLUM07G17540 OGLUM07G15350 EPlOGLuG00000001802 OGLUM11G14960 OGLUM05G03310 OGLUM01G01990 OGLUM02G35030 EPlOGLuG00000001718 OGLUM01G34340 EPlOGLuG00000003246 OGLUM02G22220 OGLUM02G14390 OGLUM02G13080 OGLUM02G17280 OGLUM04G05950 OGLUM02G19800 OGLUM01G24120 OGLUM08G23650
OGLUM04G09040 OGLUM09G07680 OGLUM05G29100 OGLUM01G49060 OGLUM06G28580 OGLUM04G08200 OGLUM06G21710 OGLUM03G22740 OGLUM02G04150 OGLUM02G27440 OGLUM01G19140 OGLUM12G00750 OGLUM04G18980 OGLUM03G05530 OGLUM03G21810 OGLUM12G15150 OGLUM03G07220 EPlOGLuG00000001758 OGLUM01G09790 OGLUM06G27830 OGLUM07G19150 OGLUM03G37140 EPlOGLuG00000002109 OGLUM02G37410 OGLUM02G30880
OGLUM01G17700 OGLUM12G17340 OGLUM10G16230 OGLUM02G00610 OGLUM07G12170 OGLUM06G26960 OGLUM08G09350 OGLUM01G22350 OGLUM06G10870 OGLUM05G13560 OGLUM02G07810 OGLUM03G07690 OGLUM01G02230 OGLUM05G10870 OGLUM04G00440 OGLUM06G02900 OGLUM05G14380 OGLUM07G14140 EPlOGLuG00000002340 OGLUM03G04010 OGLUM01G09300 OGLUM02G07710 OGLUM05G17350 OGLUM02G23930 OGLUM12G16450
OGLUM02G03570 OGLUM02G26050 OGLUM04G16570 OGLUM06G17480 OGLUM11G22520 OGLUM04G14630 OGLUM02G33710 EPlOGLuG00000000876 OGLUM05G20430 OGLUM02G15070 OGLUM03G39360 OGLUM08G17340 OGLUM01G48990 OGLUM07G11170 OGLUM02G34070 OGLUM07G21640 OGLUM03G01100 OGLUM05G21350 EPlOGLuG00000002516 OGLUM07G05660 OGLUM11G07030 OGLUM06G20030 OGLUM07G12910 OGLUM02G28350 OGLUM11G01820
OGLUM08G23910 EPlOGLuG00000001199 OGLUM01G12700 OGLUM04G04680 OGLUM06G14770 OGLUM09G18900 OGLUM01G19200 OGLUM07G13210 OGLUM08G17650 OGLUM04G14920 OGLUM01G03730 OGLUM03G24520 OGLUM06G18200 OGLUM02G27970 OGLUM05G13350 OGLUM07G00700 OGLUM05G12270 OGLUM07G07330 OGLUM03G18610 OGLUM05G19560 OGLUM01G44610 OGLUM01G02600 OGLUM09G02540 OGLUM05G00660 OGLUM05G23640
OGLUM03G08700 OGLUM08G04400 OGLUM07G22560 OGLUM05G12880 OGLUM01G15600 OGLUM02G08530 OGLUM10G04610 OGLUM09G19010 OGLUM11G16810 OGLUM05G08350 OGLUM03G22710 OGLUM11G16360 OGLUM02G04640 OGLUM04G03740 OGLUM08G03120 OGLUM03G03710 EPlOGLuG00000001767 EPlOGLuG00000003431 OGLUM06G25560 OGLUM03G17710 OGLUM04G00170 OGLUM06G05640 OGLUM02G13390 OGLUM05G26980 OGLUM10G05720
OGLUM11G05150 OGLUM09G08750 OGLUM08G22700 OGLUM03G39350 EPlOGLuG00000002965 OGLUM06G03840 OGLUM03G12260 OGLUM08G24720 OGLUM04G05420 EPlOGLuG00000001561 OGLUM03G36570 OGLUM02G34000 OGLUM08G15260 OGLUM10G15800 OGLUM02G12920 EPlOGLuG00000001757 OGLUM04G09550 OGLUM11G16800 OGLUM08G20540 OGLUM03G11050 OGLUM12G03830 OGLUM03G37890 EPlOGLuG00000002258 OGLUM08G13030 EPlOGLuG00000001902
OGLUM06G22080 OGLUM08G00710 OGLUM01G01460 EPlOGLuG00000001727 OGLUM11G00520 OGLUM12G17020 EPlOGLuG00000000020 OGLUM08G14360 OGLUM06G26860 OGLUM02G13640 OGLUM04G15660 OGLUM09G18340 EPlOGLuG00000000032 OGLUM09G03090 OGLUM11G22380 OGLUM04G04410 EPlOGLuG00000002782 EPlOGLuG00000002294 OGLUM07G13880 OGLUM07G17460 OGLUM05G22260 OGLUM09G14350 OGLUM08G03800 OGLUM01G04740 OGLUM08G12980
OGLUM02G06540 OGLUM01G41420 OGLUM06G07630 OGLUM03G20970 OGLUM01G15400 OGLUM03G19730 OGLUM03G28350 OGLUM08G04210 OGLUM07G02770 EPlOGLuG00000001482 OGLUM07G10210 OGLUM01G26440 OGLUM12G21630 OGLUM06G00040 OGLUM09G20890 EPlOGLuG00000000500 OGLUM03G36310 OGLUM02G20900 OGLUM05G03000 OGLUM06G25940 EPlOGLuG00000000352 OGLUM11G07040 OGLUM12G07620 OGLUM11G10340 OGLUM01G35330
OGLUM08G07100 OGLUM01G17800 OGLUM11G11390 OGLUM04G06360 OGLUM08G01230 OGLUM04G24040 OGLUM01G42170 OGLUM03G41650 OGLUM03G22330 EPlOGLuG00000003200 OGLUM07G14600 OGLUM04G29460 OGLUM04G00960 OGLUM11G02380 OGLUM11G02940 OGLUM06G10100 OGLUM05G01000 OGLUM05G11670 OGLUM05G09770 OGLUM09G16520 OGLUM08G04410 OGLUM03G14520 EPlOGLuG00000002554 EPlOGLuG00000002251 OGLUM12G00490
OGLUM06G28860 OGLUM01G45950 OGLUM07G11830 OGLUM08G07070 OGLUM02G03090 OGLUM04G06550 OGLUM02G00620 OGLUM06G06240 OGLUM05G13610 OGLUM01G02020 OGLUM06G13670 OGLUM04G10530 EPlOGLuG00000000175 OGLUM11G05590 OGLUM12G17460 OGLUM11G01010 OGLUM03G35440 OGLUM11G00750 OGLUM08G13570 OGLUM10G19860 OGLUM05G24380 OGLUM01G26540 OGLUM07G13410 OGLUM02G28950 OGLUM02G28000
OGLUM07G00800 EPlOGLuG00000002129 EPlOGLuG00000000315 OGLUM06G17540 OGLUM11G15650 OGLUM04G01050 OGLUM08G14060 OGLUM05G02280 OGLUM03G26700 OGLUM05G14320 OGLUM06G19230 OGLUM11G11800 OGLUM08G09640 OGLUM07G01800 OGLUM01G12760 OGLUM05G12690 OGLUM12G14830 OGLUM12G07550 OGLUM01G50130 OGLUM09G03360 OGLUM06G24860 OGLUM12G20830 OGLUM06G19550 EPlOGLuG00000000466 OGLUM12G02230
EPlOGLuG00000000963 OGLUM12G16090 OGLUM02G37020 OGLUM02G13250 OGLUM02G29070 OGLUM03G21440 OGLUM03G17890 OGLUM01G44880 OGLUM08G06520 OGLUM03G41300 EPlOGLuG00000000604 OGLUM12G01470 EPlOGLuG00000002087 OGLUM01G03130 OGLUM04G29920 OGLUM08G25420 OGLUM06G09630 OGLUM06G24770 OGLUM01G12860 EPlOGLuG00000002586 OGLUM11G00970 OGLUM03G24510 OGLUM02G36860 OGLUM09G11260 OGLUM01G19420
OGLUM11G20150 OGLUM11G06950 OGLUM08G03200 EPlOGLuG00000001765 OGLUM01G03050 OGLUM11G05970 OGLUM09G15330 OGLUM03G05890 OGLUM01G07820 OGLUM02G22870 OGLUM12G11890 OGLUM02G35140 OGLUM03G21690 OGLUM11G12310 OGLUM04G26190 OGLUM02G01520 OGLUM04G07910 OGLUM01G24500 OGLUM05G25260 OGLUM05G11400 OGLUM09G20390 OGLUM01G44690 OGLUM09G01570 OGLUM11G23090 OGLUM06G18660
OGLUM03G19850 OGLUM05G15400 OGLUM04G29990 OGLUM07G00610 OGLUM03G14810 OGLUM01G27210 OGLUM11G15790 OGLUM07G03510 OGLUM01G27450 OGLUM02G12530 OGLUM08G15850 OGLUM07G09490 OGLUM02G25640 OGLUM09G17690 OGLUM01G39710 OGLUM12G18090 OGLUM06G20190 OGLUM02G16400 OGLUM01G48470 OGLUM09G04530 OGLUM04G00310 OGLUM01G22720 OGLUM08G19450 OGLUM06G01540 OGLUM01G33340
OGLUM08G19080 OGLUM08G24910 OGLUM02G04410 OGLUM03G18030 OGLUM10G12830 OGLUM03G06280 OGLUM04G13040 OGLUM11G04460 OGLUM01G23620 EPlOGLuG00000002351 OGLUM04G12830 OGLUM02G13460 OGLUM03G18390 OGLUM09G04140 OGLUM06G04970 OGLUM01G50230 OGLUM02G13450 OGLUM03G38200 OGLUM09G07050 OGLUM01G34810 OGLUM02G05200 OGLUM08G05500 OGLUM05G14390 OGLUM07G25350 OGLUM02G31320
OGLUM04G01860 EPlOGLuG00000000521 OGLUM06G08630 EPlOGLuG00000000849 OGLUM03G29620 OGLUM11G05780 OGLUM01G29980 OGLUM03G10290 EPlOGLuG00000003418 OGLUM10G13850 OGLUM03G13180 OGLUM04G03730 OGLUM10G10440 OGLUM11G16150 OGLUM07G16050 OGLUM11G08460 OGLUM04G15870 OGLUM09G19720 OGLUM05G27730 OGLUM03G27810 OGLUM05G08490 OGLUM10G01880 OGLUM03G28190 OGLUM07G04030 OGLUM11G20200
OGLUM07G02420 OGLUM11G09510 OGLUM03G29950 OGLUM09G11230 OGLUM05G29060 OGLUM06G11600 OGLUM07G08680 OGLUM03G03180 OGLUM04G23080 OGLUM12G00400 OGLUM09G18890 OGLUM05G26820 OGLUM05G04580 OGLUM02G39380 OGLUM06G18020 OGLUM06G15920 EPlOGLuG00000001559 OGLUM06G05700 OGLUM06G27880 OGLUM02G23000 OGLUM04G28720 OGLUM04G09220 OGLUM03G20260 OGLUM09G02240 OGLUM01G11550
OGLUM07G13940 OGLUM07G25430 OGLUM11G02560 OGLUM02G26980 EPlOGLuG00000002268 OGLUM05G27780 EPlOGLuG00000001936 OGLUM02G19620 OGLUM07G20940 OGLUM12G12590 OGLUM06G04840 OGLUM11G10890 OGLUM03G03010 OGLUM02G02880 OGLUM01G41850 OGLUM05G05960 OGLUM03G24770 OGLUM04G18160 OGLUM12G15290 OGLUM05G19120 OGLUM04G03240 EPlOGLuG00000001622 EPlOGLuG00000003340 OGLUM08G06790 OGLUM03G19370
EPlOGLuG00000003548 OGLUM01G06850 OGLUM09G04550 OGLUM06G18180 OGLUM07G10790 OGLUM12G16230 OGLUM07G05160 OGLUM01G12390 OGLUM01G01290 OGLUM02G25690 EPlOGLuG00000001163 OGLUM01G15030 EPlOGLuG00000002940 EPlOGLuG00000000942 OGLUM10G06750 OGLUM01G44980 OGLUM10G05710 OGLUM03G08990 OGLUM07G02290 EPlOGLuG00000002286 OGLUM03G40950 OGLUM03G03170 OGLUM08G18920 OGLUM11G21490 OGLUM07G02620
OGLUM03G25690 OGLUM01G08130 OGLUM12G02020 OGLUM02G01080 EPlOGLuG00000001939 OGLUM03G06030 OGLUM04G06020 OGLUM01G45280 OGLUM12G03810 OGLUM10G19920 OGLUM09G15840 EPlOGLuG00000003231 OGLUM06G18920 EPlOGLuG00000003499 OGLUM12G07690 OGLUM01G00280 EPlOGLuG00000000711 OGLUM01G03390 OGLUM09G06990 OGLUM06G04860 OGLUM02G38390 OGLUM03G37110 EPlOGLuG00000000966 OGLUM02G25610 OGLUM02G10580
OGLUM05G12180 OGLUM01G41340 OGLUM03G30670 OGLUM11G01430 OGLUM11G15140 OGLUM11G16510 OGLUM05G12460 OGLUM01G28360 OGLUM07G22370 OGLUM02G17420 OGLUM01G49820 OGLUM01G35870 OGLUM03G16990 OGLUM05G18400 OGLUM08G09120 OGLUM07G13530 OGLUM04G01610 OGLUM04G14120 OGLUM05G02310 OGLUM05G26200 OGLUM05G11020 OGLUM06G04390 OGLUM07G04380 OGLUM07G12310 OGLUM03G04630
OGLUM03G21100 OGLUM09G15270 OGLUM05G29120 OGLUM10G12090 OGLUM02G38180 OGLUM02G03550 OGLUM06G01270 OGLUM10G12770 OGLUM03G36750 OGLUM02G35000 OGLUM05G14220 OGLUM06G06450 OGLUM09G20180 OGLUM07G06530 OGLUM08G03010 OGLUM02G37510 EPlOGLuG00000002103 OGLUM03G10510 OGLUM02G26900 EPlOGLuG00000003077 OGLUM01G08600 OGLUM10G06380 OGLUM12G01180 OGLUM10G16460 OGLUM09G17480
OGLUM01G40750 OGLUM02G18770 OGLUM02G07640 OGLUM09G08720 OGLUM07G05110 OGLUM06G08410 OGLUM01G09600 OGLUM01G17470 OGLUM09G14400 OGLUM06G09490 OGLUM06G11290 OGLUM12G08050 OGLUM05G00120 OGLUM05G05900 OGLUM03G22640 OGLUM10G00480 OGLUM07G21920 OGLUM05G19570 OGLUM07G18630 OGLUM12G14370 OGLUM10G02400 OGLUM01G23220 OGLUM05G07290 EPlOGLuG00000002896 OGLUM10G17870
OGLUM02G06250 OGLUM07G02090 OGLUM08G09280 OGLUM10G06460 OGLUM07G02750 OGLUM08G02490 OGLUM04G04640 OGLUM02G14410 EPlOGLuG00000000186 OGLUM02G17220 OGLUM11G09730 OGLUM10G01410 OGLUM03G05640 OGLUM05G05360 OGLUM07G24280 OGLUM04G21370 OGLUM01G03770 OGLUM04G19790 OGLUM04G13840 OGLUM03G14930 OGLUM03G32100 OGLUM01G03470 OGLUM12G13820 OGLUM07G16980 OGLUM05G02940
OGLUM05G12670 OGLUM05G10830 OGLUM07G15030 OGLUM03G09240 OGLUM05G12380 OGLUM03G17120 EPlOGLuG00000001075 OGLUM04G11770 OGLUM04G00970 EPlOGLuG00000001253 OGLUM12G04270 OGLUM04G03280 OGLUM03G26460 OGLUM03G41100 OGLUM07G26880 OGLUM02G07070 OGLUM03G06380 OGLUM07G19020 OGLUM06G28050 OGLUM02G00020 OGLUM03G26960 OGLUM11G20290 OGLUM10G09970 OGLUM07G21200 OGLUM05G13770
OGLUM01G19550 OGLUM09G16610 OGLUM01G05520 OGLUM06G12050 OGLUM02G04970 OGLUM08G02170 OGLUM03G01240 OGLUM09G01480 OGLUM03G16450 OGLUM01G03590 OGLUM06G11020 EPlOGLuG00000000388 OGLUM01G05080 OGLUM06G02370 OGLUM12G16520 OGLUM02G06620 OGLUM10G17010 OGLUM05G13860 OGLUM06G22580 OGLUM01G40560 OGLUM04G06070 OGLUM05G14420 OGLUM12G07580 OGLUM10G02730 OGLUM06G11250
OGLUM01G11980 OGLUM01G05680 OGLUM01G46190 OGLUM04G17190 OGLUM05G17150 OGLUM10G11440 OGLUM07G18620 EPlOGLuG00000000959 OGLUM05G20350 OGLUM05G26120 OGLUM01G06330 OGLUM02G02660 EPlOGLuG00000003402 OGLUM10G02630 OGLUM11G07580 OGLUM03G27790 OGLUM09G16390 OGLUM06G03080 EPlOGLuG00000002118 OGLUM08G24730 OGLUM07G01500 OGLUM11G03380 OGLUM01G12350 EPlOGLuG00000001644 OGLUM08G25460
OGLUM07G14490 OGLUM02G35100 OGLUM04G14040 OGLUM12G14650 OGLUM11G09140 OGLUM11G14460 OGLUM01G09660 OGLUM01G49090 OGLUM07G07970 OGLUM01G45220 OGLUM09G07620 EPlOGLuG00000003133 OGLUM03G02010 OGLUM04G27110 EPlOGLuG00000002086 OGLUM02G06190 OGLUM04G25520 OGLUM05G28030 EPlOGLuG00000002332 OGLUM04G30580 OGLUM12G16100

Regulon: OGLUM02G28590 targets
